# Protein biosynthesis

Organism: Oryza alta
Source: MapMan bin assignment (PLAZA 5.0)

Protein biosynthesis > ribosome biogenesis (621):
GWHGAZTO029462, GWHGAZTO024495, GWHGAZTO070470, GWHGAZTO007373, GWHGAZTO024260, GWHGAZTO023020, GWHGAZTO036093, GWHGAZTO081146, GWHGAZTO056999, GWHGAZTO030321, GWHGAZTO067079, GWHGAZTO078669, GWHGAZTO035488, GWHGAZTO047048, GWHGAZTO093030, GWHGAZTO044978, GWHGAZTO021154, GWHGAZTO040404, GWHGAZTO083216, GWHGAZTO084022, GWHGAZTO074194, GWHGAZTO067985, GWHGAZTO031402, GWHGAZTO064856, GWHGAZTO009854,
GWHGAZTO095862, GWHGAZTO054488, GWHGAZTO094222, GWHGAZTO084686, GWHGAZTO080422, GWHGAZTO049397, GWHGAZTO051739, GWHGAZTO049577, GWHGAZTO055120, GWHGAZTO043464, GWHGAZTO078683, GWHGAZTO096882, GWHGAZTO006414, GWHGAZTO062116, GWHGAZTO044220, GWHGAZTO081170, GWHGAZTO070420, GWHGAZTO096021, GWHGAZTO004633, GWHGAZTO083369, GWHGAZTO027449, GWHGAZTO073020, GWHGAZTO085718, GWHGAZTO044912, GWHGAZTO024556,
GWHGAZTO063706, GWHGAZTO053762, GWHGAZTO065767, GWHGAZTO074394, GWHGAZTO059587, GWHGAZTO025176, GWHGAZTO017764, GWHGAZTO045276, GWHGAZTO032983, GWHGAZTO032706, GWHGAZTO049466, GWHGAZTO093667, GWHGAZTO069405, GWHGAZTO069081, GWHGAZTO011636, GWHGAZTO046598, GWHGAZTO081858, GWHGAZTO005721, GWHGAZTO084909, GWHGAZTO066122, GWHGAZTO018564, GWHGAZTO076992, GWHGAZTO023559, GWHGAZTO037327, GWHGAZTO060667,
GWHGAZTO027092, GWHGAZTO069672, GWHGAZTO000412, GWHGAZTO024304, GWHGAZTO026560, GWHGAZTO007065, GWHGAZTO006088, GWHGAZTO097378, GWHGAZTO058685, GWHGAZTO024244, GWHGAZTO096339, GWHGAZTO056623, GWHGAZTO051936, GWHGAZTO062666, GWHGAZTO040081, GWHGAZTO013586, GWHGAZTO018865, GWHGAZTO014352, GWHGAZTO020199, GWHGAZTO092440, GWHGAZTO016208, GWHGAZTO015514, GWHGAZTO052814, GWHGAZTO004394, GWHGAZTO093670,
GWHGAZTO001370, GWHGAZTO070153, GWHGAZTO085999, GWHGAZTO038314, GWHGAZTO025577, GWHGAZTO082814, GWHGAZTO026903, GWHGAZTO027311, GWHGAZTO021713, GWHGAZTO006714, GWHGAZTO042476, GWHGAZTO007585, GWHGAZTO074409, GWHGAZTO001015, GWHGAZTO047894, GWHGAZTO023951, GWHGAZTO022063, GWHGAZTO098145, GWHGAZTO024045, GWHGAZTO044221, GWHGAZTO036115, GWHGAZTO050958, GWHGAZTO013829, GWHGAZTO043309, GWHGAZTO033235,
GWHGAZTO041730, GWHGAZTO042250, GWHGAZTO098456, GWHGAZTO023991, GWHGAZTO031125, GWHGAZTO074211, GWHGAZTO032204, GWHGAZTO083355, GWHGAZTO089959, GWHGAZTO058751, GWHGAZTO033785, GWHGAZTO040897, GWHGAZTO008294, GWHGAZTO018060, GWHGAZTO088572, GWHGAZTO043784, GWHGAZTO086193, GWHGAZTO091588, GWHGAZTO083244, GWHGAZTO045369, GWHGAZTO092713, GWHGAZTO052628, GWHGAZTO001981, GWHGAZTO065763, GWHGAZTO043202,
GWHGAZTO057906, GWHGAZTO062539, GWHGAZTO017497, GWHGAZTO079996, GWHGAZTO081896, GWHGAZTO025332, GWHGAZTO089456, GWHGAZTO027146, GWHGAZTO074146, GWHGAZTO002574, GWHGAZTO042658, GWHGAZTO033674, GWHGAZTO018466, GWHGAZTO010085, GWHGAZTO027179, GWHGAZTO026750, GWHGAZTO068521, GWHGAZTO063129, GWHGAZTO092707, GWHGAZTO084141, GWHGAZTO017293, GWHGAZTO035607, GWHGAZTO084561, GWHGAZTO009200, GWHGAZTO087150,
GWHGAZTO072210, GWHGAZTO072920, GWHGAZTO093458, GWHGAZTO062188, GWHGAZTO034250, GWHGAZTO018463, GWHGAZTO055447, GWHGAZTO034442, GWHGAZTO089914, GWHGAZTO016222, GWHGAZTO071238, GWHGAZTO077278, GWHGAZTO095259, GWHGAZTO023976, GWHGAZTO040710, GWHGAZTO010475, GWHGAZTO021482, GWHGAZTO046457, GWHGAZTO054683, GWHGAZTO081183, GWHGAZTO044098, GWHGAZTO016345, GWHGAZTO096003, GWHGAZTO049756, GWHGAZTO079005,
GWHGAZTO007253, GWHGAZTO065515, GWHGAZTO082294, GWHGAZTO074501, GWHGAZTO065524, GWHGAZTO024706, GWHGAZTO067987, GWHGAZTO042527, GWHGAZTO024021, GWHGAZTO027396, GWHGAZTO075201, GWHGAZTO090352, GWHGAZTO007020, GWHGAZTO074129, GWHGAZTO038390, GWHGAZTO099200, GWHGAZTO062325, GWHGAZTO085124, GWHGAZTO049768, GWHGAZTO013704, GWHGAZTO008514, GWHGAZTO076642, GWHGAZTO003718, GWHGAZTO075860, GWHGAZTO031901,
GWHGAZTO035188, GWHGAZTO052153, GWHGAZTO001538, GWHGAZTO021778, GWHGAZTO069656, GWHGAZTO003021, GWHGAZTO090322, GWHGAZTO032821, GWHGAZTO082733, GWHGAZTO077043, GWHGAZTO074610, GWHGAZTO010979, GWHGAZTO029129, GWHGAZTO090836, GWHGAZTO002539, GWHGAZTO092779, GWHGAZTO096538, GWHGAZTO054947, GWHGAZTO058395, GWHGAZTO025339, GWHGAZTO044439, GWHGAZTO065462, GWHGAZTO074759, GWHGAZTO045451, GWHGAZTO005635,
GWHGAZTO032950, GWHGAZTO004817, GWHGAZTO019564, GWHGAZTO008295, GWHGAZTO074049, GWHGAZTO067934, GWHGAZTO081157, GWHGAZTO054810, GWHGAZTO051329, GWHGAZTO070029, GWHGAZTO027340, GWHGAZTO069386, GWHGAZTO006464, GWHGAZTO046736, GWHGAZTO030308, GWHGAZTO080140, GWHGAZTO029144, GWHGAZTO046161, GWHGAZTO074669, GWHGAZTO004450, GWHGAZTO039809, GWHGAZTO093003, GWHGAZTO084295, GWHGAZTO074143, GWHGAZTO037030,
GWHGAZTO039282, GWHGAZTO036663, GWHGAZTO045923, GWHGAZTO069016, GWHGAZTO021407, GWHGAZTO045274, GWHGAZTO076447, GWHGAZTO018082, GWHGAZTO084563, GWHGAZTO035262, GWHGAZTO091134, GWHGAZTO093451, GWHGAZTO057946, GWHGAZTO098579, GWHGAZTO002237, GWHGAZTO053208, GWHGAZTO096382, GWHGAZTO075369, GWHGAZTO093014, GWHGAZTO084182, GWHGAZTO043931, GWHGAZTO015216, GWHGAZTO006349, GWHGAZTO054442, GWHGAZTO022633,
GWHGAZTO093370, GWHGAZTO058052, GWHGAZTO024388, GWHGAZTO012824, GWHGAZTO000670, GWHGAZTO016152, GWHGAZTO018948, GWHGAZTO091726, GWHGAZTO085000, GWHGAZTO020576, GWHGAZTO047166, GWHGAZTO073588, GWHGAZTO080880, GWHGAZTO077215, GWHGAZTO031902, GWHGAZTO016154, GWHGAZTO045204, GWHGAZTO035970, GWHGAZTO093035, GWHGAZTO013570, GWHGAZTO036194, GWHGAZTO052014, GWHGAZTO091431, GWHGAZTO037135, GWHGAZTO001443,
GWHGAZTO025743, GWHGAZTO031500, GWHGAZTO074449, GWHGAZTO008913, GWHGAZTO072098, GWHGAZTO046833, GWHGAZTO093362, GWHGAZTO057409, GWHGAZTO055025, GWHGAZTO008839, GWHGAZTO073498, GWHGAZTO082002, GWHGAZTO034458, GWHGAZTO016170, GWHGAZTO093844, GWHGAZTO032864, GWHGAZTO018800, GWHGAZTO000254, GWHGAZTO035099, GWHGAZTO044892, GWHGAZTO093279, GWHGAZTO057778, GWHGAZTO013481, GWHGAZTO099033, GWHGAZTO095549,
GWHGAZTO092669, GWHGAZTO021315, GWHGAZTO096064, GWHGAZTO042821, GWHGAZTO004286, GWHGAZTO002402, GWHGAZTO093989, GWHGAZTO046445, GWHGAZTO079611, GWHGAZTO023188, GWHGAZTO021888, GWHGAZTO053625, GWHGAZTO058391, GWHGAZTO000438, GWHGAZTO018496, GWHGAZTO098435, GWHGAZTO069211, GWHGAZTO048927, GWHGAZTO085560, GWHGAZTO029048, GWHGAZTO005446, GWHGAZTO029622, GWHGAZTO036833, GWHGAZTO085046, GWHGAZTO079296,
GWHGAZTO000807, GWHGAZTO001619, GWHGAZTO064704, GWHGAZTO036059, GWHGAZTO057408, GWHGAZTO062690, GWHGAZTO024044, GWHGAZTO052155, GWHGAZTO065881, GWHGAZTO020530, GWHGAZTO035754, GWHGAZTO031938, GWHGAZTO000537, GWHGAZTO090180, GWHGAZTO052030, GWHGAZTO005612, GWHGAZTO042335, GWHGAZTO098355, GWHGAZTO068004, GWHGAZTO046448, GWHGAZTO027250, GWHGAZTO016675, GWHGAZTO072171, GWHGAZTO096336, GWHGAZTO024511,
GWHGAZTO071196, GWHGAZTO034330, GWHGAZTO013281, GWHGAZTO087991, GWHGAZTO040068, GWHGAZTO067741, GWHGAZTO019525, GWHGAZTO081751, GWHGAZTO085693, GWHGAZTO074141, GWHGAZTO010629, GWHGAZTO030473, GWHGAZTO040127, GWHGAZTO084397, GWHGAZTO026147, GWHGAZTO020448, GWHGAZTO056797, GWHGAZTO097768, GWHGAZTO029987, GWHGAZTO013848, GWHGAZTO000140, GWHGAZTO067936, GWHGAZTO060844, GWHGAZTO023980, GWHGAZTO060048,
GWHGAZTO012662, GWHGAZTO093369, GWHGAZTO033569, GWHGAZTO054120, GWHGAZTO039230, GWHGAZTO092848, GWHGAZTO070475, GWHGAZTO016236, GWHGAZTO059389, GWHGAZTO065743, GWHGAZTO078809, GWHGAZTO089120, GWHGAZTO036790, GWHGAZTO042312, GWHGAZTO048489, GWHGAZTO010324, GWHGAZTO053551, GWHGAZTO098621, GWHGAZTO072921, GWHGAZTO096883, GWHGAZTO092777, GWHGAZTO070900, GWHGAZTO062792, GWHGAZTO091027, GWHGAZTO042061,
GWHGAZTO029027, GWHGAZTO077119, GWHGAZTO007517, GWHGAZTO050402, GWHGAZTO005567, GWHGAZTO089741, GWHGAZTO083154, GWHGAZTO076800, GWHGAZTO047287, GWHGAZTO074212, GWHGAZTO095041, GWHGAZTO082875, GWHGAZTO071907, GWHGAZTO002694, GWHGAZTO022297, GWHGAZTO023104, GWHGAZTO092553, GWHGAZTO058149, GWHGAZTO094541, GWHGAZTO096328, GWHGAZTO005893, GWHGAZTO014451, GWHGAZTO087947, GWHGAZTO064553, GWHGAZTO061261,
GWHGAZTO035630, GWHGAZTO055445, GWHGAZTO005581, GWHGAZTO061523, GWHGAZTO065302, GWHGAZTO074619, GWHGAZTO046753, GWHGAZTO067311, GWHGAZTO019283, GWHGAZTO089026, GWHGAZTO078829, GWHGAZTO085904, GWHGAZTO027114, GWHGAZTO017731, GWHGAZTO054042, GWHGAZTO041300, GWHGAZTO053564, GWHGAZTO066953, GWHGAZTO092418, GWHGAZTO043620, GWHGAZTO040840, GWHGAZTO019284, GWHGAZTO005081, GWHGAZTO059709, GWHGAZTO078650,
GWHGAZTO070582, GWHGAZTO090916, GWHGAZTO079668, GWHGAZTO030771, GWHGAZTO013855, GWHGAZTO073095, GWHGAZTO023963, GWHGAZTO049765, GWHGAZTO040911, GWHGAZTO092520, GWHGAZTO061206, GWHGAZTO048661, GWHGAZTO068412, GWHGAZTO085037, GWHGAZTO077192, GWHGAZTO042838, GWHGAZTO049950, GWHGAZTO023904, GWHGAZTO054998, GWHGAZTO049229, GWHGAZTO012602, GWHGAZTO087078, GWHGAZTO046831, GWHGAZTO077024, GWHGAZTO045095,
GWHGAZTO045153, GWHGAZTO024941, GWHGAZTO000525, GWHGAZTO077331, GWHGAZTO084535, GWHGAZTO002513, GWHGAZTO022451, GWHGAZTO042521, GWHGAZTO021410, GWHGAZTO035374, GWHGAZTO074195, GWHGAZTO035628, GWHGAZTO075707, GWHGAZTO076095, GWHGAZTO045036, GWHGAZTO035213, GWHGAZTO092729, GWHGAZTO058205, GWHGAZTO061272, GWHGAZTO045197, GWHGAZTO091341, GWHGAZTO092607, GWHGAZTO081000, GWHGAZTO079748, GWHGAZTO073023,
GWHGAZTO070901, GWHGAZTO045542, GWHGAZTO075691, GWHGAZTO057924, GWHGAZTO045881, GWHGAZTO080802, GWHGAZTO056735, GWHGAZTO082029, GWHGAZTO031194, GWHGAZTO068078, GWHGAZTO087025, GWHGAZTO062547, GWHGAZTO023978, GWHGAZTO064017, GWHGAZTO042679, GWHGAZTO057158, GWHGAZTO092500, GWHGAZTO049422, GWHGAZTO090216, GWHGAZTO003035, GWHGAZTO049575, GWHGAZTO073101, GWHGAZTO034301, GWHGAZTO016781, GWHGAZTO044071,
GWHGAZTO009946, GWHGAZTO008925, GWHGAZTO022168, GWHGAZTO021487, GWHGAZTO098577, GWHGAZTO033568, GWHGAZTO080012, GWHGAZTO022045, GWHGAZTO057970, GWHGAZTO066366, GWHGAZTO070072, GWHGAZTO091161, GWHGAZTO014604, GWHGAZTO090221, GWHGAZTO074817, GWHGAZTO071127, GWHGAZTO093902, GWHGAZTO005822, GWHGAZTO052212, GWHGAZTO024024, GWHGAZTO049805, GWHGAZTO075538, GWHGAZTO072762, GWHGAZTO074119, GWHGAZTO020271,
GWHGAZTO074156, GWHGAZTO076971, GWHGAZTO090883, GWHGAZTO096166, GWHGAZTO093616, GWHGAZTO069612, GWHGAZTO050400, GWHGAZTO025808, GWHGAZTO041633, GWHGAZTO022161, GWHGAZTO021316, GWHGAZTO052156, GWHGAZTO029918, GWHGAZTO044681, GWHGAZTO043113, GWHGAZTO010334, GWHGAZTO059036, GWHGAZTO017357, GWHGAZTO052899, GWHGAZTO010499, GWHGAZTO030064

Protein biosynthesis > aminoacyl-tRNA synthetase activities (115):
GWHGAZTO000078 GWHGAZTO000455 GWHGAZTO000990 GWHGAZTO001104 GWHGAZTO002680 GWHGAZTO002875 GWHGAZTO003402 GWHGAZTO005001 GWHGAZTO005002 GWHGAZTO005706 GWHGAZTO007534 GWHGAZTO007844 GWHGAZTO008415 GWHGAZTO008884 GWHGAZTO009298 GWHGAZTO012332 GWHGAZTO014529 GWHGAZTO014733 GWHGAZTO015309 GWHGAZTO015344 GWHGAZTO016323 GWHGAZTO016512 GWHGAZTO018892 GWHGAZTO019574 GWHGAZTO020148
GWHGAZTO020149 GWHGAZTO020931 GWHGAZTO021075 GWHGAZTO021743 GWHGAZTO022080 GWHGAZTO022617 GWHGAZTO022720 GWHGAZTO023866 GWHGAZTO025240 GWHGAZTO025609 GWHGAZTO025776 GWHGAZTO026116 GWHGAZTO029316 GWHGAZTO031755 GWHGAZTO032154 GWHGAZTO032778 GWHGAZTO032884 GWHGAZTO033063 GWHGAZTO033484 GWHGAZTO036133 GWHGAZTO036559 GWHGAZTO037800 GWHGAZTO038049 GWHGAZTO038988 GWHGAZTO039815
GWHGAZTO040167 GWHGAZTO040887 GWHGAZTO041194 GWHGAZTO041483 GWHGAZTO042158 GWHGAZTO042176 GWHGAZTO043844 GWHGAZTO045740 GWHGAZTO046724 GWHGAZTO047043 GWHGAZTO047707 GWHGAZTO047855 GWHGAZTO049531 GWHGAZTO051113 GWHGAZTO052170 GWHGAZTO052702 GWHGAZTO053039 GWHGAZTO053306 GWHGAZTO053573 GWHGAZTO054387 GWHGAZTO055105 GWHGAZTO055237 GWHGAZTO057321 GWHGAZTO058037 GWHGAZTO060558
GWHGAZTO060756 GWHGAZTO061612 GWHGAZTO064391 GWHGAZTO064739 GWHGAZTO066326 GWHGAZTO066417 GWHGAZTO067195 GWHGAZTO067221 GWHGAZTO068055 GWHGAZTO068270 GWHGAZTO068271 GWHGAZTO071245 GWHGAZTO071800 GWHGAZTO072477 GWHGAZTO072538 GWHGAZTO072702 GWHGAZTO075259 GWHGAZTO075713 GWHGAZTO076060 GWHGAZTO078998 GWHGAZTO081195 GWHGAZTO081812 GWHGAZTO081913 GWHGAZTO082090 GWHGAZTO085067
GWHGAZTO085455 GWHGAZTO086629 GWHGAZTO087658 GWHGAZTO088576 GWHGAZTO089845 GWHGAZTO089860 GWHGAZTO091221 GWHGAZTO091414 GWHGAZTO093826 GWHGAZTO094330 GWHGAZTO094485 GWHGAZTO096128 GWHGAZTO097567 GWHGAZTO098592 GWHGAZTO099089

Protein biosynthesis > mRNA quality control (77):
GWHGAZTO001637, GWHGAZTO001728, GWHGAZTO003635, GWHGAZTO004032, GWHGAZTO004764, GWHGAZTO006869, GWHGAZTO007038, GWHGAZTO007215, GWHGAZTO013936, GWHGAZTO015481, GWHGAZTO015482, GWHGAZTO019621, GWHGAZTO021511, GWHGAZTO023213, GWHGAZTO023298, GWHGAZTO024331, GWHGAZTO024332, GWHGAZTO025072, GWHGAZTO026180, GWHGAZTO026181, GWHGAZTO026203, GWHGAZTO026592, GWHGAZTO027271, GWHGAZTO028629, GWHGAZTO029714,
GWHGAZTO031020, GWHGAZTO031914, GWHGAZTO032128, GWHGAZTO032361, GWHGAZTO032669, GWHGAZTO034502, GWHGAZTO035894, GWHGAZTO036654, GWHGAZTO043938, GWHGAZTO044803, GWHGAZTO045131, GWHGAZTO045900, GWHGAZTO046098, GWHGAZTO046354, GWHGAZTO047804, GWHGAZTO052275, GWHGAZTO056005, GWHGAZTO056365, GWHGAZTO057117, GWHGAZTO059203, GWHGAZTO059366, GWHGAZTO059522, GWHGAZTO066666, GWHGAZTO067339, GWHGAZTO069918,
GWHGAZTO071302, GWHGAZTO073128, GWHGAZTO074463, GWHGAZTO075105, GWHGAZTO076127, GWHGAZTO076128, GWHGAZTO076147, GWHGAZTO076479, GWHGAZTO077139, GWHGAZTO078297, GWHGAZTO079390, GWHGAZTO080201, GWHGAZTO080202, GWHGAZTO080693, GWHGAZTO080908, GWHGAZTO081422, GWHGAZTO081716, GWHGAZTO083413, GWHGAZTO084828, GWHGAZTO085552, GWHGAZTO091479, GWHGAZTO092325, GWHGAZTO092645, GWHGAZTO093283, GWHGAZTO094375,
GWHGAZTO094377, GWHGAZTO098686

Protein biosynthesis > translation initiation (118):
- GWHGAZTO000808
- GWHGAZTO001640
- GWHGAZTO001802
- GWHGAZTO001975
- GWHGAZTO005466
- GWHGAZTO007145
- GWHGAZTO008334
- GWHGAZTO009909
- GWHGAZTO011508
- GWHGAZTO014437
- GWHGAZTO015143
- GWHGAZTO015189
- GWHGAZTO015800
- GWHGAZTO015915
- GWHGAZTO016339
- GWHGAZTO016349
- GWHGAZTO016544
- GWHGAZTO016561
- GWHGAZTO017863
- GWHGAZTO019336
- GWHGAZTO019420
- GWHGAZTO019473
- GWHGAZTO021183
- GWHGAZTO021184
- GWHGAZTO021383
- GWHGAZTO021530
- GWHGAZTO022452
- GWHGAZTO023216
- GWHGAZTO023365
- GWHGAZTO023554
- GWHGAZTO023895
- GWHGAZTO025721
- GWHGAZTO026410
- GWHGAZTO027740
- GWHGAZTO029138
- GWHGAZTO030119
- GWHGAZTO030242
- GWHGAZTO030298
- GWHGAZTO030351
- GWHGAZTO031584
- GWHGAZTO032343
- GWHGAZTO033369
- GWHGAZTO033579
- GWHGAZTO035569
- GWHGAZTO036215
- GWHGAZTO036482
- GWHGAZTO038853
- GWHGAZTO038893
- GWHGAZTO039475
- GWHGAZTO040491
- GWHGAZTO041478
- GWHGAZTO041881
- GWHGAZTO042208
- GWHGAZTO042626
- GWHGAZTO044047
- GWHGAZTO044050
- GWHGAZTO044269
- GWHGAZTO044505
- GWHGAZTO045599
- GWHGAZTO047814
- GWHGAZTO047823
- GWHGAZTO049940
- GWHGAZTO050826
- GWHGAZTO053044
- GWHGAZTO054017
- GWHGAZTO057803
- GWHGAZTO059451
- GWHGAZTO060698
- GWHGAZTO062152
- GWHGAZTO063616
- GWHGAZTO065825
- GWHGAZTO066986
- GWHGAZTO067037
- GWHGAZTO067645
- GWHGAZTO067734
- GWHGAZTO068070
- GWHGAZTO068081
- GWHGAZTO068313
- GWHGAZTO069480
- GWHGAZTO070964
- GWHGAZTO071055
- GWHGAZTO071112
- GWHGAZTO072790
- GWHGAZTO072791
- GWHGAZTO073001
- GWHGAZTO073151
- GWHGAZTO073502
- GWHGAZTO073534
- GWHGAZTO074059
- GWHGAZTO075674
- GWHGAZTO076324
- GWHGAZTO077618
- GWHGAZTO078815
- GWHGAZTO079803
- GWHGAZTO079926
- GWHGAZTO079984
- GWHGAZTO080039
- GWHGAZTO081236
- GWHGAZTO081339
- GWHGAZTO082439
- GWHGAZTO084485
- GWHGAZTO085136
- GWHGAZTO085381
- GWHGAZTO087546
- GWHGAZTO087580
- GWHGAZTO088169
- GWHGAZTO089092
- GWHGAZTO089118
- GWHGAZTO089576
- GWHGAZTO089872
- GWHGAZTO090298
- GWHGAZTO091769
- GWHGAZTO092007
- GWHGAZTO093077
- GWHGAZTO093180
- GWHGAZTO094403
- GWHGAZTO094441
- GWHGAZTO096524

Protein biosynthesis > translation elongation (57):
GWHGAZTO000768, GWHGAZTO000771, GWHGAZTO004814, GWHGAZTO011247, GWHGAZTO013828, GWHGAZTO015206, GWHGAZTO015985, GWHGAZTO017219, GWHGAZTO018717, GWHGAZTO021365, GWHGAZTO021416, GWHGAZTO022401, GWHGAZTO022404, GWHGAZTO022407, GWHGAZTO024072, GWHGAZTO024537, GWHGAZTO025746, GWHGAZTO026604, GWHGAZTO026781, GWHGAZTO027030, GWHGAZTO027832, GWHGAZTO030392, GWHGAZTO039379, GWHGAZTO041763, GWHGAZTO044857,
GWHGAZTO045015, GWHGAZTO045449, GWHGAZTO048967, GWHGAZTO051400, GWHGAZTO051782, GWHGAZTO057155, GWHGAZTO063340, GWHGAZTO065742, GWHGAZTO067069, GWHGAZTO067793, GWHGAZTO068933, GWHGAZTO070322, GWHGAZTO072974, GWHGAZTO073029, GWHGAZTO074245, GWHGAZTO074646, GWHGAZTO074647, GWHGAZTO074649, GWHGAZTO075693, GWHGAZTO076499, GWHGAZTO076673, GWHGAZTO076911, GWHGAZTO077706, GWHGAZTO080070, GWHGAZTO088095,
GWHGAZTO089474, GWHGAZTO092387, GWHGAZTO092531, GWHGAZTO092931, GWHGAZTO095581, GWHGAZTO097834, GWHGAZTO098185

Protein biosynthesis > translation termination (4):
GWHGAZTO008663, GWHGAZTO012340, GWHGAZTO017726, GWHGAZTO064400

Protein biosynthesis > organelle machinery (224):
GWHGAZTO000221, GWHGAZTO000251, GWHGAZTO000866, GWHGAZTO000970, GWHGAZTO001218, GWHGAZTO001673, GWHGAZTO001865, GWHGAZTO003364, GWHGAZTO003857, GWHGAZTO003993, GWHGAZTO004019, GWHGAZTO004238, GWHGAZTO004388, GWHGAZTO004458, GWHGAZTO004902, GWHGAZTO005056, GWHGAZTO005438, GWHGAZTO005454, GWHGAZTO005551, GWHGAZTO005877, GWHGAZTO006422, GWHGAZTO008919, GWHGAZTO009251, GWHGAZTO010354, GWHGAZTO011743,
GWHGAZTO012363, GWHGAZTO012533, GWHGAZTO012971, GWHGAZTO013400, GWHGAZTO013603, GWHGAZTO015092, GWHGAZTO015276, GWHGAZTO015350, GWHGAZTO015905, GWHGAZTO016124, GWHGAZTO016138, GWHGAZTO016914, GWHGAZTO017021, GWHGAZTO017094, GWHGAZTO017547, GWHGAZTO019335, GWHGAZTO019494, GWHGAZTO020848, GWHGAZTO021229, GWHGAZTO021307, GWHGAZTO021495, GWHGAZTO021857, GWHGAZTO021885, GWHGAZTO022603, GWHGAZTO022824,
GWHGAZTO023245, GWHGAZTO023440, GWHGAZTO023642, GWHGAZTO023725, GWHGAZTO024075, GWHGAZTO024340, GWHGAZTO024991, GWHGAZTO025064, GWHGAZTO025491, GWHGAZTO026215, GWHGAZTO026447, GWHGAZTO026556, GWHGAZTO026878, GWHGAZTO027230, GWHGAZTO027287, GWHGAZTO027303, GWHGAZTO027435, GWHGAZTO027565, GWHGAZTO027623, GWHGAZTO027680, GWHGAZTO028419, GWHGAZTO028967, GWHGAZTO029171, GWHGAZTO029942, GWHGAZTO030216,
GWHGAZTO030678, GWHGAZTO032252, GWHGAZTO032268, GWHGAZTO032503, GWHGAZTO033094, GWHGAZTO033693, GWHGAZTO034157, GWHGAZTO034602, GWHGAZTO034660, GWHGAZTO035837, GWHGAZTO035840, GWHGAZTO036128, GWHGAZTO036331, GWHGAZTO036728, GWHGAZTO036834, GWHGAZTO037162, GWHGAZTO038884, GWHGAZTO039204, GWHGAZTO039831, GWHGAZTO040098, GWHGAZTO040277, GWHGAZTO040317, GWHGAZTO040582, GWHGAZTO043322, GWHGAZTO044414,
GWHGAZTO044438, GWHGAZTO044655, GWHGAZTO044926, GWHGAZTO045128, GWHGAZTO045129, GWHGAZTO045415, GWHGAZTO046491, GWHGAZTO046508, GWHGAZTO046819, GWHGAZTO047827, GWHGAZTO047836, GWHGAZTO048053, GWHGAZTO048191, GWHGAZTO049039, GWHGAZTO049341, GWHGAZTO050535, GWHGAZTO052119, GWHGAZTO052280, GWHGAZTO054216, GWHGAZTO054263, GWHGAZTO054471, GWHGAZTO055730, GWHGAZTO056198, GWHGAZTO056330, GWHGAZTO056354,
GWHGAZTO056566, GWHGAZTO056726, GWHGAZTO056811, GWHGAZTO057236, GWHGAZTO057379, GWHGAZTO057787, GWHGAZTO057887, GWHGAZTO059027, GWHGAZTO061268, GWHGAZTO061567, GWHGAZTO062415, GWHGAZTO062565, GWHGAZTO063858, GWHGAZTO064440, GWHGAZTO064589, GWHGAZTO064991, GWHGAZTO065393, GWHGAZTO065542, GWHGAZTO066677, GWHGAZTO066928, GWHGAZTO067145, GWHGAZTO067226, GWHGAZTO067723, GWHGAZTO067906, GWHGAZTO067922,
GWHGAZTO068161, GWHGAZTO068653, GWHGAZTO068814, GWHGAZTO070961, GWHGAZTO071488, GWHGAZTO072470, GWHGAZTO072838, GWHGAZTO072911, GWHGAZTO073110, GWHGAZTO073686, GWHGAZTO073909, GWHGAZTO074249, GWHGAZTO074468, GWHGAZTO075009, GWHGAZTO075090, GWHGAZTO076059, GWHGAZTO076158, GWHGAZTO076356, GWHGAZTO076443, GWHGAZTO076610, GWHGAZTO076767, GWHGAZTO077092, GWHGAZTO077167, GWHGAZTO077185, GWHGAZTO077317,
GWHGAZTO077422, GWHGAZTO077484, GWHGAZTO077532, GWHGAZTO078580, GWHGAZTO078862, GWHGAZTO079628, GWHGAZTO079898, GWHGAZTO080332, GWHGAZTO081553, GWHGAZTO082106, GWHGAZTO082691, GWHGAZTO083104, GWHGAZTO083424, GWHGAZTO083507, GWHGAZTO083569, GWHGAZTO083898, GWHGAZTO084771, GWHGAZTO084773, GWHGAZTO085020, GWHGAZTO085062, GWHGAZTO085158, GWHGAZTO085221, GWHGAZTO085634, GWHGAZTO085720, GWHGAZTO087576,
GWHGAZTO087921, GWHGAZTO088594, GWHGAZTO088918, GWHGAZTO090930, GWHGAZTO091909, GWHGAZTO091929, GWHGAZTO092169, GWHGAZTO092451, GWHGAZTO092644, GWHGAZTO092898, GWHGAZTO093307, GWHGAZTO093390, GWHGAZTO093400, GWHGAZTO094480, GWHGAZTO094640, GWHGAZTO094641, GWHGAZTO094748, GWHGAZTO095685, GWHGAZTO095962, GWHGAZTO097024, GWHGAZTO098548, GWHGAZTO098691, GWHGAZTO099251, GWHGAZTO099252

Identifier: 17
Child terms with annotated genes: Protein biosynthesis > ribosome biogenesis (621); Protein biosynthesis > aminoacyl-tRNA synthetase activities (115); Protein biosynthesis > mRNA quality control (77); Protein biosynthesis > translation initiation (118); Protein biosynthesis > translation elongation (57); Protein biosynthesis > translation termination (4); Protein biosynthesis > organelle machinery (224)
